Myo-inositol biosynthesis in Trichoderma asperellum CBS 433.97

Class: Polyol metabolism. Proteins placed by automatic annotation (unreviewed entries).

Sub-pathway: myo-inositol from D-glucose 6-phosphate
Step 1 of 2: inositol-3-phosphate synthase (EC 5.5.1.4). Genes: M441DRAFT_145420 (A0A2T3Z2J7)
  D-glucose 6-phosphate = 1D-myo-inositol 3-phosphate [RHEA:10716]
Step 2 of 2: inositol-phosphate phosphatase (EC 3.1.3.25). Genes: M441DRAFT_55853 (A0A2T3ZDB1)
  a myo-inositol phosphate + H2O = myo-inositol + phosphate [RHEA:24056]
